Organism: Eragrostis curvula
Source: MapMan bin assignment (PLAZA 5.0)

Genes assigned to this bin (5):
EJB05_09978, EJB05_23737, EJB05_09987, EJB05_12542, EJB05_09986

MapMan bin: RNA biosynthesis > RNA polymerase II-dependent transcription > transcription co-activation > MEDIATOR complex > tail module > component MED2/MED29/MED32
Identifier: 15.3.4.4.3.1
Parent bin: RNA biosynthesis > RNA polymerase II-dependent transcription > transcription co-activation > MEDIATOR complex > tail module
